A KEGG organism pathway
Organism: Branchiostoma belcheri (Belcher's lancelet) (Eukaryotes > Animals > other Chordates > Cephalochordates)
Derived from the reference map by orthology, which does not show that the pathway is active here.

Genes
109477580: proteasome subunit alpha type-1-like [K02725; EC 3.4.25.1]
109475878: proteasome subunit alpha type-2 [K02726; EC 3.4.25.1]
109471095: proteasome subunit alpha type-3-like isoform X1 [K02727; EC 3.4.25.1]
109475698: proteasome subunit alpha type-4 [K02728; EC 3.4.25.1]
109486945: proteasome subunit alpha type-5 isoform X1 [K02729; EC 3.4.25.1]
109484059: proteasome subunit alpha type-6 [K02730; EC 3.4.25.1]
109473572: proteasome subunit alpha type-7 [K02731; EC 3.4.25.1]
109482553: proteasome subunit beta type-1-like [K02732; EC 3.4.25.1]
109480778: proteasome subunit beta type-2-like isoform X1 [K02734; EC 3.4.25.1]
109478122: proteasome subunit beta type-3 [K02735; EC 3.4.25.1]
109468772: proteasome subunit beta type-4-like [K02736; EC 3.4.25.1]
109482036: proteasome subunit beta type-5-like [K02737; EC 3.4.25.1]
109487526: LOW QUALITY PROTEIN: proteasome subunit beta type-6-like [K02738; EC 3.4.25.1]
109471255: proteasome subunit beta type-7-like isoform X1 [K02739; EC 3.4.25.1]
109487504: 26S proteasome regulatory subunit N1 [K03028]
109486814: 26S proteasome regulatory subunit N10 [K03029]
109486321: 26S proteasome non-ATPase regulatory subunit 14 [K03030]
109483806: 26S proteasome regulatory subunit N12 [K03031]
109477822: 26S proteasome regulatory subunit N2 [K03032]
109474238: 26S proteasome regulatory subunit N3 [K03033]
109461802: 26S proteasome regulatory subunit N5 [K03035]
109470842: 26S proteasome regulatory subunit N6 [K03036]
109472644: 26S proteasome regulatory subunit N7 [K03037]
109479365: 26S proteasome regulatory subunit N8 [K03038]
109477886: 26S proteasome regulatory subunit N9 [K03039]
109480043: 26S proteasome regulatory subunit T1 [K03061]
109482784: 26S proteasome regulatory subunit T2 [K03062]
109475541: 26S proteasome regulatory subunit T3 [K03063]
109483787: 26S proteasome regulatory subunit T4 [K03064]
109483140: 26S proteasome regulatory subunit T5 [K03065]
109488318: 26S proteasome regulatory subunit T6 [K03066]
109476331: 26S proteasome regulatory subunit N13 [K06691]
109468655: 26S proteasome regulatory subunit N4 [K06693]
109474604: proteasome activator subunit 3 (PA28 gamma) [K06698]
109483797: proteasome activator subunit 4 [K06699]
109473055: proteasome inhibitor subunit 1 (PI31) [K06700]
109466478: proteasome maturation protein [K11599]

The pathway described above: Proteasome - Branchiostoma belcheri (Belcher's lancelet)
KEGG pathway bbel03050
Class: Genetic Information Processing > Folding, sorting and degradation
